L-serine biosynthesis in Mycobacterium tuberculosis variant bovis AF2122/97

Class: Amino-acid biosynthesis. Proteins placed by automatic annotation (unreviewed entries).

Sub-pathway: L-serine from 3-phospho-D-glycerate
Step 3 of 3: phosphoserine phosphatase (EC 3.1.3.3). Genes: serB2 (BQ2027_MB3068C, A0A1R3Y2Y9)
  O-phospho-D-serine + H2O = D-serine + phosphate [RHEA:24873]
  O-phospho-L-serine + H2O = L-serine + phosphate [RHEA:21208]
